AGORA2 Kocuria palustris CD07 3: ROS detoxification
Organism: Kocuria palustris CD07 3
3 reactions and 6 genes.
Reactions are grouped by the subsystem they have in other AGORA2 strains.

1. Superoxide Dismutase (SPODM), EC 1.15.1.1
   2 proton + 2 superoxide => Hydrogen peroxide + O2  (cytoplasm)
   Genes: Kocuria_palustris_CD07_3__.RAST.CDS.2421 or Kocuria_palustris_CD07_3__.RAST.CDS.1913

2. hydrogen peroxide reductase (thioredoxin) (THIORDXi), EC 1.11.1.7
   Hydrogen peroxide + Reduced thioredoxin => 2 Water + Oxidized thioredoxin  (cytoplasm)
   Genes: Kocuria_palustris_CD07_3__.RAST.CDS.1411 or Kocuria_palustris_CD07_3__.RAST.CDS.1771

3. Hydrogen-Peroxide:Hydrogen-Peroxide Oxidoreductase Ec:1.11.1.6 (r0010)
   2 Hydrogen peroxide => 2 Water + O2  (cytoplasm)
   Genes: Kocuria_palustris_CD07_3__.RAST.CDS.264 or Kocuria_palustris_CD07_3__.RAST.CDS.1777

Genes: Kocuria_palustris_CD07_3__.RAST.CDS.2421, Kocuria_palustris_CD07_3__.RAST.CDS.1913, Kocuria_palustris_CD07_3__.RAST.CDS.1411, Kocuria_palustris_CD07_3__.RAST.CDS.1771, Kocuria_palustris_CD07_3__.RAST.CDS.264, Kocuria_palustris_CD07_3__.RAST.CDS.1777